Organism: Amycolatopsis saalfeldensis. Proteins placed by automatic annotation (unreviewed entries).

Other members. Genes: SAMN04489732_111220 (A0A1H8Y6Q8)

Pathway: methylamine degradation (one-carbon metabolism) in Amycolatopsis saalfeldensis.
